O-Antigen nucleotide sugar biosynthesis - Uloborus diversus
KEGG pathway udv00541
Organism: Uloborus diversus (Eukaryotes > Animals > other Arthropods > Chelicerates)
Genes are placed on KEGG's reference pathway by orthology. The organism may not use every step.
Only part of this genome's gene assignments is listed here.
Class: Metabolism > Glycan biosynthesis and metabolism

GDP-L-Fuc biosynthesis, GDP-Man => GDP-L-Fuc (module M01016, complete in this genome):
1. GDP-mannose => GDP-4-dehydro-6-deoxy-D-mannose. GDP-mannose <=> GDP-4-dehydro-6-deoxy-D-mannose + H2O (R00888, EC 4.2.1.47). Catalysed by GDPmannose 4,6-dehydratase: Gmd (129220823).
2. GDP-4-dehydro-6-deoxy-D-mannose => GDP-L-fucose. GDP-L-fucose + NADP+ <=> GDP-4-dehydro-6-deoxy-D-mannose + NADPH + H+ (R05692, EC 1.1.1.271). Catalysed by GDP-L-fucose synthase: Gmer (129229301).

CMP-Neu5Ac/Neu5Gc biosynthesis, animals, UDP-GlcNAc => CMP-Neu5Ac => CMP-Neu5Gc (module M00955, partly present):
1. UDP-N-acetyl-alpha-D-glucosamine => N-Acetyl-D-mannosamine. Reaction R00414.
2. N-Acetyl-D-mannosamine => N-Acetyl-D-mannosamine 6-phosphate. Reaction R02705.
3. N-Acetyl-D-mannosamine 6-phosphate <=> N-Acetylneuraminate 9-phosphate. N-Acetylneuraminate 9-phosphate + Orthophosphate <=> N-Acetyl-D-mannosamine 6-phosphate + Phosphoenolpyruvate + H2O (R04435, EC 2.5.1.56, 2.5.1.57). Catalysed by sialic acid synthase: NANS (129218419).
4. N-Acetylneuraminate 9-phosphate => N-Acetylneuraminate. N-Acetylneuraminate 9-phosphate + H2O <=> N-Acetylneuraminate + Orthophosphate (R01805, EC 3.1.3.29). Catalysed by N-acylneuraminate-9-phosphatase: 129227732, 129228438.
5. N-Acetylneuraminate <=> CMP-N-acetylneuraminate. CTP + N-Acetylneuraminate <=> Diphosphate + CMP-N-acetylneuraminate (R01117, EC 2.7.7.43). Catalysed by N-acylneuraminate/3-deoxy-D-glycero-D-galacto-nononate cytidylyltransferase: Csas (129226131).
6. CMP-N-acetylneuraminate => CMP-N-glycoloylneuraminate. Reaction R01115.

Further reactions:
* UDP-glucose => UDP-glucuronate. UDP-glucose + H2O + 2 NAD+ <=> UDP-glucuronate + 2 NADH + 2 H+ (R00286, EC 1.1.1.22). Catalysed by UDPglucose 6-dehydrogenase: sgl (129227060).
* D-Mannose 6-phosphate => 3-Deoxy-D-glycero-D-galacto-non-2-ulopyranosonate 9-phosphate. Phosphoenolpyruvate + D-Mannose 6-phosphate + H2O <=> 3-Deoxy-D-glycero-D-galacto-non-2-ulopyranosonate 9-phosphate + Orthophosphate (R11439, EC 2.5.1.132). Catalysed by sialic acid synthase: NANS.
* 3-Deoxy-D-glycero-D-galacto-non-2-ulopyranosonate => CMP-3-deoxy-D-glycero-D-galacto-non-2-ulopyranosonate. CTP + 3-Deoxy-D-glycero-D-galacto-non-2-ulopyranosonate <=> Diphosphate + CMP-3-deoxy-D-glycero-D-galacto-non-2-ulopyranosonate (R11441, EC 2.7.7.92). Catalysed by N-acylneuraminate/3-deoxy-D-glycero-D-galacto-nononate cytidylyltransferase: Csas.
* D-Mannose 1-phosphate <=> GDP-mannose. GTP + D-Mannose 1-phosphate <=> Diphosphate + GDP-mannose (R00885, EC 2.7.7.13). Catalysed by mannose-1-phosphate guanylyltransferase: Gmppa (129218098), Gmppb (129224584).
* N-Glycoloyl-neuraminate <=> CMP-N-glycoloylneuraminate. CTP + N-Glycoloyl-neuraminate <=> Diphosphate + CMP-N-glycoloylneuraminate (R04215, EC 2.7.7.43). Catalysed by N-acylneuraminate/3-deoxy-D-glycero-D-galacto-nononate cytidylyltransferase: Csas.
* Ferricytochrome b5 => Ferrocytochrome b5. NADH + 2 Ferricytochrome b5 <=> NAD+ + 2 Ferrocytochrome b5 + H+ (R00100, EC 1.6.2.2). Catalysed by cytochrome-b5 reductase: 129230980.
* N-Acetylneuraminate => N-Acetyl-D-mannosamine. N-Acetylneuraminate <=> N-Acetyl-D-mannosamine + Pyruvate (R01811, EC 4.1.3.3). Catalysed by N-acetylneuraminate lyase: 129227816.
* D-Glucose 1-phosphate <=> UDP-glucose. UTP + D-Glucose 1-phosphate <=> Diphosphate + UDP-glucose (R00289, EC 2.7.7.9). Catalysed by UTP--glucose-1-phosphate uridylyltransferase: UGP (129220207), 129224124, 129233726.
* N-Acetyl-alpha-D-glucosamine 1-phosphate => UDP-N-acetyl-alpha-D-glucosamine. UTP + N-Acetyl-alpha-D-glucosamine 1-phosphate <=> Diphosphate + UDP-N-acetyl-alpha-D-glucosamine (R00416, EC 2.7.7.23). Catalysed by UDP-N-acetylglucosamine/UDP-N-acetylgalactosamine diphosphorylase: mmy (129232130), 129232166.

Modules complete in this genome:
* GDP-L-Fuc biosynthesis, GDP-Man => GDP-L-Fuc (M01016)
